UMP biosynthesis via de novo pathway in Lachnellula subtilissima

Class: Pyrimidine metabolism. Proteins placed by automatic annotation (unreviewed entries).

Sub-pathway: orotate from (S)-dihydroorotate (quinone route)
Step 1 of 1: dihydroorotate dehydrogenase (quinone) (EC 1.3.5.2). Genes: URA9 (LSUB1_G006612, A0A8H8RFE1)
  (S)-dihydroorotate + a quinone = orotate + a quinol [RHEA:30187]

Sub-pathway: UMP from orotate
Step 1 of 2: orotate phosphoribosyltransferase (EC 2.4.2.10). Genes: ura-5 (LSUB1_G005760, A0A8H8RJJ5)
  orotidine 5'-phosphate + diphosphate = orotate + 5-phospho-alpha-D-ribose 1-diphosphate [RHEA:10380]

Not placed at a step:
Other members. Genes: ura2_1 (LSUB1_G005429, A0A8H8RLL9), ura2_0 (LSUB1_G005967, A0A8H8U779)
